NAD(+) biosynthesis in Colletotrichum trifolii

Class: Cofactor biosynthesis. Proteins placed by automatic annotation (unreviewed entries).

Sub-pathway: nicotinate D-ribonucleotide from nicotinate
Step 1 of 1: nicotinate phosphoribosyltransferase (EC 6.3.4.21). Genes: NPT1 (CTRI78_v002438, A0A4R8RLX3)
  5-phospho-alpha-D-ribose 1-diphosphate + nicotinate + ATP + H2O = nicotinate beta-D-ribonucleotide + ADP + phosphate + diphosphate [RHEA:36163]

Sub-pathway: quinolinate from L-kynurenine
Step 1 of 3: kynurenine 3-monooxygenase (EC 1.14.13.9). Genes: nic-3 (CTRI78_v009100, A0A4R8QT93)
  L-kynurenine + NADPH + O2 + H(+) = 3-hydroxy-L-kynurenine + NADP(+) + H2O [RHEA:20545]
Step 2 of 3: kynureninase (EC 3.7.1.3). Genes: kyn-2 (CTRI78_v001141, A0A4R8RQE1)
  3-hydroxy-L-kynurenine + H2O = 3-hydroxyanthranilate + L-alanine + H(+) [RHEA:25143]
  L-kynurenine + H2O = anthranilate + L-alanine + H(+) [RHEA:16813]
Step 3 of 3: 3-hydroxyanthranilate 3,4-dioxygenase (EC 1.13.11.6). Genes: bna1 (CTRI78_v000780, A0A4R8RRV3)
  3-hydroxyanthranilate + O2 = (2Z,4Z)-2-amino-3-carboxymuconate 6-semialdehyde [RHEA:17953]

Sub-pathway: nicotinate D-ribonucleotide from quinolinate
Step 1 of 1: nicotinate-nucleotide diphosphorylase (carboxylating) (EC 2.4.2.19). Genes: CTRI78_v000381 (A0A4R8RSF1)
  nicotinate beta-D-ribonucleotide + CO2 + diphosphate = quinolinate + 5-phospho-alpha-D-ribose 1-diphosphate + 2 H(+) [RHEA:12733]

Sub-pathway: deamido-NAD(+) from nicotinate D-ribonucleotide
Step 1 of 1: nicotinate-nucleotide adenylyltransferase (EC 2.7.7.18); nicotinamide-nucleotide adenylyltransferase (EC 2.7.7.1). Genes: NMA2 (CTRI78_v005666, A0A4R8RHC4)
  nicotinate beta-D-ribonucleotide + ATP + H(+) = deamido-NAD(+) + diphosphate [RHEA:22860]
  beta-nicotinamide D-ribonucleotide + ATP + H(+) = diphosphate + NAD(+) [RHEA:21360]

Sub-pathway: NAD(+) from deamido-NAD(+) (L-Gln route)
Step 1 of 1: NAD(+) synthase (glutamine-hydrolyzing) (EC 6.3.5.1). Genes: QNS1 (CTRI78_v000809, A0A4R8S075)
  deamido-NAD(+) + L-glutamine + ATP + H2O = L-glutamate + AMP + diphosphate + NAD(+) + H(+) [RHEA:24384]
